One subsystem of Gut microbiome atlas model msp_1367, a genome-scale metabolic model of unclassified Anaeroplasmataceae (metagenomic species pangenome msp_1367): 6 reactions.
The model file names no subsystems; reactions are grouped by the subsystem or pathway that their identifiers have in BiGG, VMH, KEGG or MetaCyc, so a group may be only a fragment of its pathway.

1. ATP:L-aspartate 4-phosphotransferase, EC 2.7.2.4
   ATP + L-Aspartate + H+ ⇌ ADP + 4-Phospho-L-aspartate  (cytosol)

2. L-Aspartate-4-semialdehyde:NADP+ oxidoreductase (phosphorylating), EC 1.2.1.11
   NADP + Phosphate + L-Aspartate4-semialdehyde ⇌ NADPH + 4-Phospho-L-aspartate  (cytosol)

3. Sarcosine:oxygen oxidoreductase (demethylating), EC 1.5.3.1
   H2O + O2 + Sarcosine → H2O2 + Glycine + Formaldehyde  (cytosol)

4. 5,10-Methylenetetrahydrofolate:glycine hydroxymethyltransferase, EC 2.1.2.1
   H2O + Glycine + 5-10-Methylenetetrahydrofolate ⇌ L-Serine + Tetrahydrofolate  (cytosol)

5. L-serine ammonia-lyase, EC 4.2.1.13, 4.3.1.15, 4.3.1.17, 4.3.1.19
   L-Serine → NH3 + Pyruvate  (cytosol)

6. 3-Phospho-D-glycerate:NAD+ 2-oxidoreductase, EC 1.1.1.95
   NADH + H+ + 3-Phosphonooxypyruvate → NAD + 3-Phosphoglycerate  (cytosol)

Subsystem: Glycine, serine and threonine metabolism